Protein translocation > mitochondrion > outer mitochondrion membrane TOM translocation system
Oryza sativa Kitaake, MapMan bin assignment (PLAZA 5.0)

Identifier: 23.2.1
Parent bin: Protein translocation > mitochondrion
Child terms with annotated genes: Protein translocation > mitochondrion > outer mitochondrion membrane TOM translocation system > component Tom5 (2); Protein translocation > mitochondrion > outer mitochondrion membrane TOM translocation system > component Tom6 (1); Protein translocation > mitochondrion > outer mitochondrion membrane TOM translocation system > component Tom7 (3); Protein translocation > mitochondrion > outer mitochondrion membrane TOM translocation system > component Tom22 (2); Protein translocation > mitochondrion > outer mitochondrion membrane TOM translocation system > component Tom20 (1); Protein translocation > mitochondrion > outer mitochondrion membrane TOM translocation system > component Tom40 (2); Protein translocation > mitochondrion > outer mitochondrion membrane TOM translocation system > component OM64 (1)

Protein translocation > mitochondrion > outer mitochondrion membrane TOM translocation system > component Tom5 (2):
- OsKitaake12g186500
- OsKitaake03g250400

Protein translocation > mitochondrion > outer mitochondrion membrane TOM translocation system > component Tom6 (1):
OsKitaake03g262400

Protein translocation > mitochondrion > outer mitochondrion membrane TOM translocation system > component Tom7 (3):
- OsKitaake01g249100
- OsKitaake01g314100
- OsKitaake05g278400

Protein translocation > mitochondrion > outer mitochondrion membrane TOM translocation system > component Tom22 (2):
OsKitaake02g026200, OsKitaake02g177000

Protein translocation > mitochondrion > outer mitochondrion membrane TOM translocation system > component Tom20 (1):
- OsKitaake01g451200

Protein translocation > mitochondrion > outer mitochondrion membrane TOM translocation system > component Tom40 (2):
OsKitaake01g124500, OsKitaake03g161700

Protein translocation > mitochondrion > outer mitochondrion membrane TOM translocation system > component OM64 (1):
- OsKitaake02g338100
